Organism: Microvenator marinus V1718, genome GCF_007993755.1 (Myxococcota); 9 of 12 orthologous groups of one pathway present.

- CpaA, Flp/Tad pilus assembly peptidase CpaA/TadV (COG4960): FRD01_RS11475 (WP_146959738.1, 202 aa)
- CpaB, Flp/Tad pilus assembly protein CpaB/RcpC (COG3745): FRD01_RS10645 (WP_146959434.1, 112 aa), FRD01_RS20245 (WP_146962756.1, 283 aa), FRD01_RS21590 (WP_146963010.1, 102 aa), FRD01_RS22195 (WP_146963128.1, 113 aa)
- CpaC, Flp/Tad pilus assembly secretin CpaC/RcpA (COG4964): FRD01_RS20250 (WP_146962757.1, 475 aa)
- CpaF, Flp/Tad pilus assembly ATPase CpaF/TadA (COG4962): FRD01_RS01560 (WP_146957000.1, 607 aa), FRD01_RS20255 (WP_146962758.1, 625 aa), FRD01_RS20330 (WP_146962773.1, 369 aa)
- Flp, Flp/Tad pilus pilin protein Flp (COG3847): FRD01_RS09700 (WP_146959194.1, 61 aa), FRD01_RS11625 (WP_146959803.1, 61 aa), FRD01_RS21130 (WP_146962928.1, 68 aa)
- TadB, Flp/Tad pilus assembly platform protein TadB (COG4965): FRD01_RS20260 (WP_146962759.1, 286 aa)
- TadC, Flp/Tad pilus assembly platform protein TadC (COG2064): FRD01_RS20265 (WP_146962760.1, 310 aa)
- TadD, Flp/Tad pilus assembly pilotin TadD, contains TPR repeats (COG5010): FRD01_RS02925 (WP_249755954.1, 136 aa), FRD01_RS10230 (WP_146959298.1, 942 aa), FRD01_RS13800 (WP_146960571.1, 1078 aa), FRD01_RS15265 (WP_146961111.1, 509 aa), FRD01_RS15420 (WP_146961170.1, 146 aa), FRD01_RS17675 (WP_146961991.1, 666 aa), FRD01_RS20275 (WP_146962762.1, 377 aa), FRD01_RS21085 (WP_249755800.1, 465 aa)
- TadE, Flp/Tad pilus assembly protein TadE/TadG (TadG includes C-terminal von Willebrand factor A (vWFA) domain) (COG4961): FRD01_RS21030 (WP_146962909.1, 311 aa)
Not found in this genome: CpaE (COG4963), RcpB (COG6008), TadF (COG6007)

Pathway or system: Flp/Tad pili.
